DTTP biosynthesis in Rahnella contaminans

Class: Pyrimidine metabolism. Proteins placed by automatic annotation (unreviewed entries).

Member: thymidylate synthase (EC 2.1.1.45). Genes: thyA (GW579_21420, A0A6M2B9H1)
  dUMP + (6R)-5,10-methylene-5,6,7,8-tetrahydrofolate = 7,8-dihydrofolate + dTMP [RHEA:12104]
